Organism: Photorhabdus temperata J3. Proteins placed by automatic annotation (unreviewed entries).

Sub-pathway: 7,8-dihydroneopterin triphosphate from GTP
Step 1 of 1: GTP cyclohydrolase I (EC 3.5.4.16). Genes: folE (O185_22020, U7QWV5)
  GTP + H2O = 7,8-dihydroneopterin 3'-triphosphate + formate + H(+) [RHEA:17473]

Pathway: 7,8-dihydroneopterin triphosphate biosynthesis (cofactor biosynthesis) in Photorhabdus temperata J3.
